Purine salvage in Promethearchaeota archaeon bin132

Genome GCA_020343655.1 (Asgardarchaeota); 3 of 5 orthologous groups present.

- XapA, Purine nucleoside phosphorylase (COG0005; EC 2.4.2.1): JSV23_07845 (UCD00791.1, 286 aa)
- Apt, Adenine/guanine phosphoribosyltransferases (COG0503; EC 2.4.2.7): JSV23_07855 (UCD00793.1, 177 aa)
- HptA, Hypoxanthine-guanine phosphoribosyltransferase (COG0634; EC 2.4.2.8): JSV23_07120 (UCD00654.1, 174 aa)
Not found in this genome: DeoD (COG0813), Hpt1 (COG2236)
